MapMan bin: Cell wall organisation > pectin > rhamnogalacturonan I > modification and degradation > glycosyltransferase (MUCI70)
Species: Oryza sativa ssp. japonica
Database: MapMan bin assignment (PLAZA 5.0)
Identifier: 21.3.2.2.5
Parent bin: Cell wall organisation > pectin > rhamnogalacturonan I > modification and degradation

Genes assigned to this bin (2):
- LOC4323906 (probable hexosyltransferase MUCI70)
- LOC4339416 (probable hexosyltransferase MUCI70)
